EMBL GEMs Bartonella schoenbuchensis R1: Reactions with no subsystem
Organism: Bartonella schoenbuchensis R1
7 reactions and 3 genes.

1. L-alanine dehydrogenase (ALAD_syn), EC 1.4.1.1
   H+ + NADH + Ammonium + Pyruvate => L-Alanine + H2O + NAD+  (cytosol)

2. Biomass reaction (Growth)
   0.000215957 10-Formyltetrahydrofolate + 0.497466 L-Alanine + 0.000215957 S-Adenosyl-L-methionine + 0.286451 L-Arginine + 0.233442 L-Asparagine + 0.233442 L-Aspartate + 52.4155 ATP + 0.00504062 Calcium + 0.00504062 Chloride + 0.000557809 CoA + 9.68419e-05 Co2+ + 0.129292 CTP + 0.000686609 Cu2+ + 0.0886878 L-Cysteine + 0.0253397 DATP + 0.0261638 DCTP + 0.0261638 DGTP + 0.0253397 DTTP + 0.000215957 FAD + 0.00650293 Fe2+ + 0.00756142 Fe3+ + 0.254849 L-Glutamine + 0.254849 L-Glutamate + 0.59329 Glycine + 0.208303 GTP + 47.0666 H2O + 0.0917461 L-Histidine + 0.281354 L-Isoleucine + 0.189029 Potassium + 0.436303 L-Leucine + 0.332324 L-Lysine + 0.148832 L-Methionine + 0.00840103 Magnesium + 0.000215957 5,10-Methylenetetrahydrofolate + 0.000669178 Mn2+ + 9.68419e-05 Menaquinol 8 + 0.00177318 NAD+ + 0.000432883 NADP+ + 0.179414 L-Phenylalanine + 0.214074 L-Proline + 0.000215957 Pyridoxal 5'-phosphate + 0.000215957 Riboflavin + 0.208977 L-Serine + 0.004201 Sulfate + 0.000215957 5,6,7,8-Tetrahydrofolate + 0.000215957 Thiamine diphosphate + 0.245675 L-Threonine + 0.0550478 L-Tryptophan + 0.133541 L-Tyrosine + 0.0968419 Undecaprenyl-diphospho-N-acetylmuramoyl-(N-acetylglucosamine)-L-ala-D-glu-meso-2,6-diaminopimeloyl-D-ala-D-ala + 0.139553 UTP + 0.409798 L-Valine + 0.000330231 Zinc => 52.2462 ADP + 52.2462 H+ + 52.242 Phosphate + 0.749462 Diphosphate  (cytosol)

3. Glutaredoxin reductase (GRXR), EC 1.8.4.2
   Glutaredoxin (oxidized) + 2 Reduced glutathione => Glutaredoxin (reduced) + Oxidized glutathione  (cytosol)
   Genes: WP_010703447.1 or WP_078689798.1

4. Carboxylic acid dissociation (H2CO3D2)
   H+ + Bicarbonate <=> Carbonic acid  (cytosol)

5. Acetohydroxy acid isomeroreductase (KARA1i), EC 1.1.1.86
   (S)-2-Acetolactate + H+ + NADPH => (R)-2,3-Dihydroxy-3-methylbutanoate + NADP+  (cytosol)

6. Phosphoglycerate kinase (PGK_1)
   3-Phospho-D-glyceroyl phosphate + ADP <=> 3-Phospho-D-glycerate + ATP  (cytosol)
   Genes: WP_078690195.1

7. Pyruvate synthase (POR_2)
   CoA + Pyruvate + Ferredoxin (oxidized form 4:2) <=> Acetyl-CoA + CO2 + H+ + Ferredoxin (reduced form 4:2)  (cytosol)